Pathway: Monobactam biosynthesis - Caminibacter mediatlanticus
KEGG pathway cmed00261
Organism: Caminibacter mediatlanticus (Prokaryotes > Bacteria > Campylobacterota > Caminibacter)
Genes are placed on KEGG's reference pathway by orthology. The organism may not use every step.
Class: Metabolism > Biosynthesis of other secondary metabolites

## Reactions
L-Aspartate => 4-Phospho-L-aspartate. ATP + L-Aspartate <=> ADP + 4-Phospho-L-aspartate (R00480, EC 2.7.2.4). Catalysed by aspartate kinase: FE773_05265.
Sulfate => Adenylyl sulfate. ATP + Sulfate <=> Diphosphate + Adenylyl sulfate (R00529, EC 2.7.7.4). Catalysed by sulfate adenylyltransferase subunit 1: cysN (FE773_05795); sulfate adenylyltransferase subunit 2: cysD (FE773_05790); sulfate adenylyltransferase: FE773_04355.
Pyruvate + L-Aspartate 4-semialdehyde => (2S,4S)-4-Hydroxy-2,3,4,5-tetrahydrodipicolinate. L-Aspartate 4-semialdehyde + Pyruvate <=> (2S,4S)-4-Hydroxy-2,3,4,5-tetrahydrodipicolinate + H2O (R10147, EC 4.3.3.7). Catalysed by 4-hydroxy-tetrahydrodipicolinate synthase: FE773_05970.
(2S,4S)-4-Hydroxy-2,3,4,5-tetrahydrodipicolinate => 2,3,4,5-Tetrahydrodipicolinate. 2,3,4,5-Tetrahydrodipicolinate + NAD+ + H2O <=> (2S,4S)-4-Hydroxy-2,3,4,5-tetrahydrodipicolinate + NADH + H+ (R04198, EC 1.17.1.8). Catalysed by 4-hydroxy-tetrahydrodipicolinate reductase: FE773_08515.
(2S,4S)-4-Hydroxy-2,3,4,5-tetrahydrodipicolinate => 2,3,4,5-Tetrahydrodipicolinate. 2,3,4,5-Tetrahydrodipicolinate + NADP+ + H2O <=> (2S,4S)-4-Hydroxy-2,3,4,5-tetrahydrodipicolinate + NADPH + H+ (R04199, EC 1.17.1.8). Catalysed by 4-hydroxy-tetrahydrodipicolinate reductase: FE773_08515.

## Other genes on the map
FE773_06385: aspartate-semialdehyde dehydrogenase [K00133; EC 1.2.1.11]
